Peptidoglycan biosynthesis in Kribbella pittospori

Class: Cell wall biogenesis. Proteins placed by automatic annotation (unreviewed entries).

Member: D-alanine--D-alanine ligase (EC 6.3.2.4). Genes: ddl (E0H73_41525, A0A4R0JT48), vanA (E0H73_39475, A0A4R0K5Z6), ddl (E0H73_33745, A0A4R0KK91), ddl (E0H73_14465, A0A4R0KS75)
  2 D-alanine + ATP = D-alanyl-D-alanine + ADP + phosphate + H(+) [RHEA:11224]
Member: UDP-N-acetylmuramate dehydrogenase (EC 1.3.1.98). Genes: murB (E0H73_26340, A0A4V2MAC9)
  UDP-N-acetyl-alpha-D-muramate + NADP(+) = UDP-N-acetyl-3-O-(1-carboxyvinyl)-alpha-D-glucosamine + NADPH + H(+) [RHEA:12248]
Member: glutamate racemase (EC 5.1.1.3). Genes: murI (E0H73_29135, A0A4R0KNL9)
  L-glutamate = D-glutamate [RHEA:12813]
Member: UDP-N-acetylmuramoyl-L-alanine--D-glutamate ligase (EC 6.3.2.9). Genes: murD (E0H73_04105, A0A4R0KYB1)
  UDP-N-acetyl-alpha-D-muramoyl-L-alanine + D-glutamate + ATP = UDP-N-acetyl-alpha-D-muramoyl-L-alanyl-D-glutamate + ADP + phosphate + H(+) [RHEA:16429]
Member: UDP-N-acetylglucosamine 1-carboxyvinyltransferase (EC 2.5.1.7). Genes: murA (E0H73_15630, A0A4R0KPI6)
  phosphoenolpyruvate + UDP-N-acetyl-alpha-D-glucosamine = UDP-N-acetyl-3-O-(1-carboxyvinyl)-alpha-D-glucosamine + phosphate [RHEA:18681]
Member: UDP-N-acetylmuramate--L-alanine ligase (EC 6.3.2.8). Genes: murC (E0H73_04125, A0A4R0L2M9)
  UDP-N-acetyl-alpha-D-muramate + L-alanine + ATP = UDP-N-acetyl-alpha-D-muramoyl-L-alanine + ADP + phosphate + H(+) [RHEA:23372]
Member: UDP-N-acetylmuramoyl-L-alanyl-D-glutamate--2,6-diaminopimelate ligase (EC 6.3.2.13). Genes: murE (E0H73_04090, A0A4R0KZG7)
  UDP-N-acetyl-alpha-D-muramoyl-L-alanyl-D-glutamate + meso-2,6-diaminopimelate + ATP = UDP-N-acetyl-alpha-D-muramoyl-L-alanyl-gamma-D-glutamyl-meso-2,6-diaminopimelate + ADP + phosphate + H(+) [RHEA:23676]
Member: UDP-N-acetylmuramoyl-tripeptide--D-alanyl-D-alanine ligase (EC 6.3.2.10). Genes: murF (E0H73_04095, A0A4R0KYB5)
  D-alanyl-D-alanine + UDP-N-acetyl-alpha-D-muramoyl-L-alanyl-gamma-D-glutamyl-meso-2,6-diaminopimelate + ATP = UDP-N-acetyl-alpha-D-muramoyl-L-alanyl-gamma-D-glutamyl-meso-2,6-diaminopimeloyl-D-alanyl-D-alanine + ADP + phosphate + H(+) [RHEA:28374]
Member: phospho-N-acetylmuramoyl-pentapeptide-transferase (EC 2.7.8.13). Genes: mraY (E0H73_41250, A0A4R0JV78), mraY (E0H73_04100, A0A4V2MC87)
  UDP-N-acetyl-alpha-D-muramoyl-L-alanyl-gamma-D-glutamyl-meso-2,6-diaminopimeloyl-D-alanyl-D-alanine + di-trans,octa-cis-undecaprenyl phosphate = di-trans,octa-cis-undecaprenyl diphospho-N-acetyl-alpha-D-muramoyl-L-alanyl-D-glutamyl-meso-2,6-diaminopimeloyl-D-alanyl-D-alanine + UMP [RHEA:28386]
Member: undecaprenyldiphospho-muramoylpentapeptide beta-N-acetylglucosaminyltransferase (EC 2.4.1.227). Genes: murG (E0H73_04120, A0A4R0LAX5)
  di-trans,octa-cis-undecaprenyl diphospho-N-acetyl-alpha-D-muramoyl-L-alanyl-D-glutamyl-meso-2,6-diaminopimeloyl-D-alanyl-D-alanine + UDP-N-acetyl-alpha-D-glucosamine = di-trans,octa-cis-undecaprenyl diphospho-[N-acetyl-alpha-D-glucosaminyl-(1->4)]-N-acetyl-alpha-D-muramoyl-L-alanyl-D-glutamyl-meso-2,6-diaminopimeloyl-D-alanyl-D-alanine + UDP + H(+) [RHEA:31227]
Other members. Genes: E0H73_40580 (A0A4R0JYD2), E0H73_36485 (A0A4R0K8F1), E0H73_17005 (A0A4R0KLI3), E0H73_09595 (A0A4R0KUH1), E0H73_09580 (A0A4R0L1E6), E0H73_03550 (A0A4R0L6L5)
